Pathway: Carbapenem biosynthesis - Emticicia oligotrophica
KEGG pathway eol00332
Organism: Emticicia oligotrophica (Prokaryotes > Bacteria > Bacteroidota > Emticicia)
Derived from the reference map by orthology, which does not show that the pathway is active here.
Only part of this genome's gene assignments is listed here.
Class: Metabolism > Biosynthesis of other secondary metabolites

[Reactions]
  L-Glutamate => L-Glutamyl 5-phosphate. ATP + L-Glutamate <=> ADP + L-Glutamyl 5-phosphate (R00239, EC 2.7.2.11). Catalysed by glutamate 5-kinase: Emtol_1395.
  L-Glutamyl 5-phosphate => L-Glutamate 5-semialdehyde. L-Glutamate 5-semialdehyde + Orthophosphate + NADP+ <=> L-Glutamyl 5-phosphate + NADPH + H+ (R03313, EC 1.2.1.41). Catalysed by glutamate-5-semialdehyde dehydrogenase: Emtol_1711.
